Gluconeogenesis in Acidithiobacillus caldus ATCC 51756

Class: Carbohydrate biosynthesis. Proteins placed by automatic annotation (unreviewed entries).

Member: pyruvate, water dikinase (EC 2.7.9.2). Genes: Acaty_c1094 (A0A059ZPV4)
  pyruvate + ATP + H2O = phosphoenolpyruvate + AMP + phosphate + 2 H(+) [RHEA:11364]
Member: glucose-6-phosphate isomerase (EC 5.3.1.9). Genes: pgi (Acaty_c0475, A0A059ZS78)
  alpha-D-glucose 6-phosphate = beta-D-fructose 6-phosphate [RHEA:11816]
Member: triose-phosphate isomerase (EC 5.3.1.1). Genes: tpiA (Acaty_c2379, A0A060A1Y4)
  D-glyceraldehyde 3-phosphate = dihydroxyacetone phosphate [RHEA:18585]
